TCA cycle, glyoxylate bypass in Aquisphaera giovannonii OJF2

Genome GCF_008087625.1 (Planctomycetota); 2 of 2 orthologous groups present.

- AceA, Isocitrate lyase (COG2224; EC 4.1.3.1): OJF2_RS25765 (WP_148596352.1, 433 aa)
  D-threo-isocitrate = glyoxylate + succinate
- AceB, Malate synthase (COG2225; EC 2.3.3.9): OJF2_RS25770 (WP_148596353.1, 536 aa)
  glyoxylate + acetyl-CoA + H2O = (S)-malate + CoA + H(+)
